Organism: Luteimonas aestuarii. Proteins placed by automatic annotation (unreviewed entries).

Sub-pathway: L-isoleucine from 2-oxobutanoate
Step 1 of 4: acetolactate synthase (EC 2.2.1.6). Genes: E2F46_12460 (A0A4R5TKW4)
  2 pyruvate + H(+) = (2S)-2-acetolactate + CO2 [RHEA:25249]
Step 2 of 4: ketol-acid reductoisomerase (NADP(+)) (EC 1.1.1.86); ketol-acid reductoisomerase [NAD(P)(+)] (EC 1.1.1.383). Genes: ilvC (E2F46_12455, A0A4R5TSA9)
  (2R)-2,3-dihydroxy-3-methylbutanoate + NADP(+) = (2S)-2-acetolactate + NADPH + H(+) [RHEA:22068]
  (2R,3R)-2,3-dihydroxy-3-methylpentanoate + NADP(+) = (S)-2-ethyl-2-hydroxy-3-oxobutanoate + NADPH + H(+) [RHEA:13493]
Step 3 of 4: dihydroxy-acid dehydratase (EC 4.2.1.9). Genes: ilvD (E2F46_03545, A0A4R5U123)
  (2R)-2,3-dihydroxy-3-methylbutanoate = 3-methyl-2-oxobutanoate + H2O [RHEA:24809]
  (2R,3R)-2,3-dihydroxy-3-methylpentanoate = (S)-3-methyl-2-oxopentanoate + H2O [RHEA:27694]
Step 3 of 4: dihydroxy-acid dehydratase (EC 4.2.1.9). Genes: ilvD (E2F46_12450, A0A4R5TKD3)
  (2R,3R)-2,3-dihydroxy-3-methylpentanoate = (S)-3-methyl-2-oxopentanoate + H2O [RHEA:27694]
  (2R)-2,3-dihydroxy-3-methylbutanoate = 3-methyl-2-oxobutanoate + H2O [RHEA:24809]
Step 4 of 4: branched-chain-amino-acid transaminase (EC 2.6.1.42). Genes: ilvE (E2F46_03935, A0A4R5U179)
  L-isoleucine + 2-oxoglutarate = (S)-3-methyl-2-oxopentanoate + L-glutamate [RHEA:24801]
  L-leucine + 2-oxoglutarate = 4-methyl-2-oxopentanoate + L-glutamate [RHEA:18321]
  L-valine + 2-oxoglutarate = 3-methyl-2-oxobutanoate + L-glutamate [RHEA:24813]

Pathway: L-isoleucine biosynthesis (amino-acid biosynthesis) in Luteimonas aestuarii.
